Organism: Erigeron canadensis
Source: MapMan bin assignment (PLAZA 5.0)

Polypeptide (13):
ECA247G3856, ECA238G3488, ECA246G3728, ECA232G0890, ECA234G3147, ECA238G1004, ECA238G4245, ECA238G3257, ECA238G2643, ECA232G1324, ECA246G0933, ECA232G0223, ECA234G0196

MapMan bin: Phytohormone action > signalling peptides > CRP (cysteine-rich-peptide) category > GASA/GAST-peptide activity
Identifier: 11.10.2.1
Parent bin: Phytohormone action > signalling peptides > CRP (cysteine-rich-peptide) category
Child terms with annotated genes: Phytohormone action > signalling peptides > CRP (cysteine-rich-peptide) category > GASA/GAST-peptide activity > GASA-precursor polypeptide (13)
